Glycolysis / Gluconeogenesis - Pandoraea commovens
KEGG pathway pcom00010
Organism: Pandoraea commovens (Prokaryotes > Bacteria > Betaproteobacteria > Pandoraea)
Derived from the reference map by orthology, which does not show that the pathway is active here.
Class: Metabolism > Carbohydrate metabolism

[Gluconeogenesis, oxaloacetate => fructose-6P (module M00003, complete in this genome)]
(1) Oxaloacetate => Phosphoenolpyruvate. GTP + Oxaloacetate <=> GDP + Phosphoenolpyruvate + CO2 (R00431, EC 4.1.1.32). Catalysed by phosphoenolpyruvate carboxykinase (GTP): NTU39_01180. Alternatively: ITP + Oxaloacetate <=> IDP + Phosphoenolpyruvate + CO2 (R00726, EC 4.1.1.32). Catalysed by phosphoenolpyruvate carboxykinase (GTP): NTU39_01180.
(2) Phosphoenolpyruvate <=> 2-Phospho-D-glycerate. 2-Phospho-D-glycerate <=> Phosphoenolpyruvate + H2O (R00658, EC 4.2.1.11). Catalysed by enolase 1/2/3: eno (NTU39_10150).
(3) 2-Phospho-D-glycerate <=> 3-Phospho-D-glycerate (R01518, EC 5.4.2.11). Catalysed by 2,3-bisphosphoglycerate-dependent phosphoglycerate mutase: gpmA (NTU39_02965); 2,3-bisphosphoglycerate-dependent phosphoglycerate mutase: NTU39_04875.
(4) 3-Phospho-D-glycerate <=> 3-Phospho-D-glyceroyl phosphate. ATP + 3-Phospho-D-glycerate <=> ADP + 3-Phospho-D-glyceroyl phosphate (R01512, EC 2.7.2.3). Catalysed by phosphoglycerate kinase: NTU39_19810.
(5) 3-Phospho-D-glyceroyl phosphate <=> D-Glyceraldehyde 3-phosphate. D-Glyceraldehyde 3-phosphate + Orthophosphate + NAD+ <=> 3-Phospho-D-glyceroyl phosphate + NADH + H+ (R01061, EC 1.2.1.12). Catalysed by glyceraldehyde 3-phosphate dehydrogenase (phosphorylating): gap (NTU39_23550).
(6) D-Glyceraldehyde 3-phosphate <=> Glycerone phosphate (R01015, EC 5.3.1.1). Catalysed by triosephosphate isomerase (TIM): tpiA (NTU39_10265).
(7) Glycerone phosphate + D-Glyceraldehyde 3-phosphate <=> D-Fructose 1,6-bisphosphate. D-Fructose 1,6-bisphosphate <=> Glycerone phosphate + D-Glyceraldehyde 3-phosphate (R01068, EC 4.1.2.13). Catalysed by fructose-bisphosphate aldolase, class II: fba (NTU39_19800).
(8) D-Fructose 1,6-bisphosphate => D-Fructose 6-phosphate. D-Fructose 1,6-bisphosphate + H2O <=> D-Fructose 6-phosphate + Orthophosphate (R00762, EC 3.1.3.11). Catalysed by fructose-1,6-bisphosphatase I: NTU39_18665.

[Pyruvate oxidation, pyruvate => acetyl-CoA (module M00307, complete in this genome)]
(1) Pyruvate + Thiamin diphosphate => 2-(alpha-Hydroxyethyl)thiamine diphosphate. Pyruvate + Thiamin diphosphate <=> 2-(alpha-Hydroxyethyl)thiamine diphosphate + CO2 (R00014, EC 1.2.4.1). Catalysed by pyruvate dehydrogenase E1 component: aceE (NTU39_11095), aceE (NTU39_22825).
(2) 2-(alpha-Hydroxyethyl)thiamine diphosphate + Enzyme N6-(lipoyl)lysine <=> [Dihydrolipoyllysine-residue acetyltransferase] S-acetyldihydrolipoyllysine + Thiamin diphosphate (R03270, EC 1.2.4.1). Catalysed by pyruvate dehydrogenase E1 component: aceE.
(3) [Dihydrolipoyllysine-residue acetyltransferase] S-acetyldihydrolipoyllysine <=> Acetyl-CoA + Enzyme N6-(dihydrolipoyl)lysine. Acetyl-CoA + Enzyme N6-(dihydrolipoyl)lysine <=> CoA + [Dihydrolipoyllysine-residue acetyltransferase] S-acetyldihydrolipoyllysine (R02569, EC 2.3.1.12). Catalysed by pyruvate dehydrogenase E2 component (dihydrolipoyllysine-residue acetyltransferase): aceF (NTU39_11100).
* Alternative to steps 1-3: Pyruvate => Acetyl-CoA. Pyruvate + CoA + NAD+ <=> Acetyl-CoA + CO2 + NADH + H+ (R00209, EC 1.2.1.104). Catalysed by pyruvate dehydrogenase E1 component: aceE; dihydrolipoyl dehydrogenase: lpdA (NTU39_11110), lpdA (NTU39_16020); pyruvate dehydrogenase E2 component (dihydrolipoyllysine-residue acetyltransferase): aceF.
(4) Enzyme N6-(dihydrolipoyl)lysine <=> Enzyme N6-(lipoyl)lysine. Enzyme N6-(dihydrolipoyl)lysine + NAD+ <=> Enzyme N6-(lipoyl)lysine + NADH + H+ (R07618, EC 1.8.1.4). Catalysed by dihydrolipoyl dehydrogenase: lpdA.

[Glycolysis (Embden-Meyerhof pathway), glucose => pyruvate (module M00001, partly present)]
(1) alpha-D-Glucose => alpha-D-Glucose 6-phosphate. ATP + alpha-D-Glucose <=> ADP + alpha-D-Glucose 6-phosphate (R01786, EC 2.7.1.2). Catalysed by glucokinase: NTU39_06800.
(2) alpha-D-Glucose 6-phosphate <=> D-Fructose 6-phosphate (R13199, EC 5.3.1.9). Catalysed by glucose-6-phosphate isomerase: pgi (NTU39_15430).
(3) D-Fructose 6-phosphate => D-Fructose 1,6-bisphosphate. Reaction R00756 or R05805. No gene is listed for this step.
(4) D-Fructose 1,6-bisphosphate <=> Glycerone phosphate + D-Glyceraldehyde 3-phosphate. Reaction R01068 (fba), as in step 7 of module M00003.
(5) Glycerone phosphate <=> D-Glyceraldehyde 3-phosphate. Reaction R01015 (tpiA), as in step 6 of module M00003.
(6) D-Glyceraldehyde 3-phosphate <=> 3-Phospho-D-glyceroyl phosphate. Reaction R01061 (gap), as in step 5 of module M00003.
(7) 3-Phospho-D-glyceroyl phosphate <=> 3-Phospho-D-glycerate. Reaction R01512 (NTU39_19810), as in step 4 of module M00003.
(8) 3-Phospho-D-glycerate <=> 2-Phospho-D-glycerate. Reaction R01518 (gpmA, NTU39_04875), as in step 3 of module M00003.
(9) 2-Phospho-D-glycerate <=> Phosphoenolpyruvate. Reaction R00658 (eno), as in step 2 of module M00003.
(10) Phosphoenolpyruvate => Pyruvate. ATP + Pyruvate <=> ADP + Phosphoenolpyruvate (R00200, EC 2.7.1.40). Catalysed by pyruvate kinase: pyk (NTU39_19805).

[Further reactions]
* alpha-D-Glucose <=> beta-D-Glucose (R01602, EC 5.1.3.3). Catalysed by aldose 1-epimerase: NTU39_23730.
* beta-D-Glucose => beta-D-Glucose 6-phosphate. ATP + beta-D-Glucose <=> ADP + beta-D-Glucose 6-phosphate (R01600, EC 2.7.1.2). Catalysed by glucokinase: NTU39_06800.
* alpha-D-Glucose 6-phosphate <=> beta-D-Glucose 6-phosphate (R02739, EC 5.3.1.9). Catalysed by glucose-6-phosphate isomerase: pgi.
* alpha-D-Glucose 6-phosphate <=> beta-D-Fructose 6-phosphate (R02740, EC 5.3.1.9). Catalysed by glucose-6-phosphate isomerase: pgi.
* Pyruvate <=> Phosphoenolpyruvate. ATP + Pyruvate + H2O <=> AMP + Phosphoenolpyruvate + Orthophosphate (R00199, EC 2.7.9.2). Catalysed by pyruvate, water dikinase: ppsA (NTU39_12215).
* Acetate => Acetyl-CoA. ATP + Acetate + CoA <=> AMP + Diphosphate + Acetyl-CoA (R00235, EC 6.2.1.1). Catalysed by acetyl-CoA synthetase: acs (NTU39_05260), NTU39_08665, NTU39_16100, NTU39_16780.
* Acetaldehyde <=> Acetate. Acetaldehyde + NAD+ + H2O <=> Acetate + NADH + H+ (R00710, EC 1.2.1.3). Catalysed by aldehyde dehydrogenase (NAD+): NTU39_05995, NTU39_07560, NTU39_12445, NTU39_18820.
* Acetaldehyde <=> Acetate. Acetaldehyde + NADP+ + H2O <=> Acetate + NADPH + H+ (R00711, EC 1.2.1.-). Catalysed by aldehyde dehydrogenase: NTU39_24515.
* (S)-Lactate <=> Pyruvate. (S)-Lactate + NAD+ <=> Pyruvate + NADH + H+ (R00703, EC 1.1.1.27). Catalysed by L-lactate dehydrogenase: NTU39_12650.
* Ethanol <=> Acetaldehyde. Ethanol + NAD+ <=> Acetaldehyde + NADH + H+ (R00754, EC 1.1.1.1). Catalysed by S-(hydroxymethyl)glutathione dehydrogenase / alcohol dehydrogenase: NTU39_22690; alcohol dehydrogenase, propanol-preferring: NTU39_13670; alcohol dehydrogenase: yiaY (NTU39_24520).
* D-Glucose 1-phosphate <=> alpha-D-Glucose 6-phosphate (R00959, EC 5.4.2.2). Catalysed by phosphoglucomutase: pgm (NTU39_13365); phosphomannomutase / phosphoglucomutase: NTU39_22990.
* Ethanol => Acetaldehyde. Ethanol + Ubiquinone <=> Acetaldehyde + Ubiquinol (R09479, EC 1.1.5.5). Catalysed by alcohol dehydrogenase (quinone), cytochrome c subunit: NTU39_09540.

[Modules complete in this genome]
* Glycolysis, core module involving three-carbon compounds (M00002)
* Gluconeogenesis, oxaloacetate => fructose-6P (M00003)
* Pyruvate oxidation, pyruvate => acetyl-CoA (M00307)
